Trehalose biosynthesis in Streptomyces toyocaensis

Class: Glycan biosynthesis. Proteins placed by automatic annotation (unreviewed entries).

Member: trehalose-phosphatase (EC 3.1.3.12). Genes: BU52_08650 (A0A081XVF4)
  alpha,alpha-trehalose 6-phosphate + H2O = alpha,alpha-trehalose + phosphate [RHEA:23420]
Other members. Genes: BU52_00200 (A0A081XY79)
